# Glycerolipid metabolism - Mycovorax composti
KEGG pathway cbam00561
Organism: Mycovorax composti (Prokaryotes > Bacteria > Bacteroidota > Mycovorax)
The steps and any description are KEGG's general ones. This genome's genes are matched to them by orthology.
Only part of this genome's gene assignments is listed here.
Class: Metabolism > Lipid metabolism

[Reactions]
* Glycerol => sn-Glycerol 3-phosphate. ATP + Glycerol <=> ADP + sn-Glycerol 3-phosphate (R00847, EC 2.7.1.30). Catalysed by glycerol kinase: glpK (PIECOFPK_00359).
* Acyl phosphate + sn-Glycerol 3-phosphate => 1-Acyl-sn-glycerol 3-phosphate. Acyl phosphate + sn-Glycerol 3-phosphate <=> 1-Acyl-sn-glycerol 3-phosphate + Orthophosphate (R12241, EC 2.3.1.275). Catalysed by acyl phosphate:glycerol-3-phosphate acyltransferase: plsY (PIECOFPK_01261).
* Acyl-[acyl-carrier protein] => Acyl phosphate. Acyl-[acyl-carrier protein] + Orthophosphate <=> Acyl phosphate + Acyl-carrier protein (R12240, EC 2.3.1.274). Catalysed by phosphate acyltransferase: plsX (PIECOFPK_02602).
